Urea cycle in Frisingicoccus caecimuris DSM 28559
Subsystem of AGORA2 Frisingicoccus caecimuris DSM 28559, a genome-scale metabolic model of Frisingicoccus caecimuris DSM 28559, version 2.01. It holds 5 reactions and 4 genes.

- Acetyl-CoA + L-glutamate → N-acetyl-L-glutamate(2-) + CoA + H+ in the cytosol. N-acetylglutamate synthase (EC 2.3.1.1), encoded by Frisingicoccus_caecimuris_DSM_28559__.RAST.CDS.622.
- 2-acetamido-5-oxopentanoate + NADP+ + phosphate ⇌ N-acetyl-L-gamma-glutamyl phosphate(3-) + H+ + NADPH in the cytosol. N-acetyl-g-glutamyl-phosphate reductase (EC 1.2.1.38), encoded by Frisingicoccus_caecimuris_DSM_28559__.RAST.CDS.623.
- L-Glutamate 5-semialdehyde → 1-Pyrroline-5-carboxylate + H2O + H+ in the cytosol. L-Glutamate 5-Semialdehyde Dehydratase (Spontaneous), no gene assigned.
- Carbamoyl phosphate + Ornithine ⇌ L-citrulline + H+ + phosphate in the cytosol. ornithine carbamoyltransferase (EC 2.1.3.3), encoded by Frisingicoccus_caecimuris_DSM_28559__.RAST.CDS.775.
- H+ + Ornithine → CO2 + Putrescine in the cytosol. Ornithine Decarboxylase (EC 4.1.1.17), encoded by Frisingicoccus_caecimuris_DSM_28559__.RAST.CDS.1130.

Genes: Frisingicoccus_caecimuris_DSM_28559__.RAST.CDS.622, Frisingicoccus_caecimuris_DSM_28559__.RAST.CDS.623, Frisingicoccus_caecimuris_DSM_28559__.RAST.CDS.775, Frisingicoccus_caecimuris_DSM_28559__.RAST.CDS.1130